Isopentenyl diphosphate biosynthesis via mevalonate pathway in Streptococcus equinus ATCC 700338

Class: Isoprenoid biosynthesis. Proteins placed by automatic annotation (unreviewed entries).

Other members. Genes: mvk (HMPREF9319_1172, E0PE99)
